Organism: Chenopodium quinoa
Source: MapMan bin assignment (MapMan store resource 546)

Genes assigned to this bin (6):
aur62035535-ra, aur62041657-ra, aur62005978-ra, aur62041656-ra, aur62028093-ra, aur62035536-ra

MapMan bin: Protein homeostasis > protein quality control > ribosome-associated chaperone activities > NAC chaperone heterodimer > subunit alpha
Identifier: 19.1.2.1.1
Parent bin: Protein homeostasis > protein quality control > ribosome-associated chaperone activities > NAC chaperone heterodimer
